Alpha-ribazole biosynthesis in Centipeda artemidis F0399

Class: Nucleoside biosynthesis. Proteins placed by automatic annotation (unreviewed entries).

Sub-pathway: alpha-ribazole from 5,6-dimethylbenzimidazole
Step 1 of 2: nicotinate-nucleotide--dimethylbenzimidazole phosphoribosyltransferase (EC 2.4.2.21). Genes: HMPREF9555_00209 (E7MZR7)
  5,6-dimethylbenzimidazole + nicotinate beta-D-ribonucleotide = alpha-ribazole 5'-phosphate + nicotinate + H(+) [RHEA:11196]
